1 2 Propanediol Catabolism in Pseudooceanicola nanhaiensis DSM 18065
Subsystem of EMBL GEMs Pseudooceanicola nanhaiensis DSM 18065, a genome-scale metabolic model of Pseudooceanicola nanhaiensis DSM 18065. It holds 3 reactions and 2 genes.
The model file names no subsystems; reactions are grouped by the subsystem or pathway that their identifiers have in BiGG, VMH, KEGG or MetaCyc, so a group may be only a fragment of its pathway.

1. R Propane 1 2 diol dehydratase (12PPDRDH)
   (R)-Propane-1,2-diol → H2O + Propanal  (cytosol)

2. Alcohol dehydrogenase Propanal (ALCD3ir), EC 1.1.1.202
   H+ + NADH + Propanal ⇌ NAD+ + 1-Propanol  (cytosol)
   Genes: WP_084178350.1

3. Methylmalonate-semialdehyde dehydrogenase (propanol) (MMSAD2), EC 1.2.1.87
   CoA + NAD+ + Propanal ⇌ H+ + NADH + Propanoyl-CoA  (cytosol)
   Genes: Q344_RS0108250